Vesicle trafficking > Golgi-ER retrograde trafficking > vesicle tethering > DSL1 tethering complex > component MIP1
Schrenkiella parvula, MapMan bin assignment (PLAZA 5.0)

Identifier: 22.2.3.2.2
Parent bin: Vesicle trafficking > Golgi-ER retrograde trafficking > vesicle tethering > DSL1 tethering complex

Genes assigned to this bin (1):
- Sp4g15270
